Pathway: Pentose phosphate pathway - Dyadobacter chenwenxiniae
KEGG pathway dcn00030
Organism: Dyadobacter chenwenxiniae (Prokaryotes > Bacteria > Bacteroidota > Dyadobacter)
Derived from the reference map by orthology, which does not show that the pathway is active here.
Class: Metabolism > Carbohydrate metabolism

## Pentose phosphate pathway (Pentose phosphate cycle) (module M00004, complete in this genome)
1. beta-D-Glucose 6-phosphate => D-Glucono-1,5-lactone 6-phosphate. beta-D-Glucose 6-phosphate + NADP+ <=> D-Glucono-1,5-lactone 6-phosphate + NADPH + H+ (R02736, EC 1.1.1.363, 1.1.1.49). Catalysed by glucose-6-phosphate 1-dehydrogenase: zwf (MUK70_15755). Alternatively: beta-D-Glucose 6-phosphate + NAD+ <=> D-Glucono-1,5-lactone 6-phosphate + NADH + H+ (R10907, EC 1.1.1.363). Catalysed by glucose-6-phosphate 1-dehydrogenase: zwf.
2. D-Glucono-1,5-lactone 6-phosphate => 6-Phospho-D-gluconate. D-Glucono-1,5-lactone 6-phosphate + H2O <=> 6-Phospho-D-gluconate (R02035, EC 3.1.1.31). Catalysed by 6-phosphogluconolactonase: pgl (MUK70_15750); 6-phosphogluconolactonase: MUK70_12335, MUK70_27310.
3. 6-Phospho-D-gluconate => D-Ribulose 5-phosphate. 6-Phospho-D-gluconate + NADP+ <=> D-Ribulose 5-phosphate + CO2 + NADPH + H+ (R01528, EC 1.1.1.44). Catalysed by 6-phosphogluconate dehydrogenase: gndA (MUK70_15760). Alternatively: 6-Phospho-D-gluconate + NAD+ <=> D-Ribulose 5-phosphate + CO2 + NADH + H+ (R10221, EC 1.1.1.343). Catalysed by 6-phosphogluconate dehydrogenase: gndA.
4. D-Ribulose 5-phosphate <=> D-Xylulose 5-phosphate (R01529, EC 5.1.3.1). Catalysed by ribulose-phosphate 3-epimerase: rpe (MUK70_16210).
5. From the product of step 3: D-Ribulose 5-phosphate <=> D-Ribose 5-phosphate. D-Ribose 5-phosphate <=> D-Ribulose 5-phosphate (R01056, EC 5.3.1.6). Catalysed by ribose 5-phosphate isomerase B: MUK70_02530, rpiB (MUK70_17380).
6. D-Ribose 5-phosphate + D-Xylulose 5-phosphate <=> Sedoheptulose 7-phosphate + D-Glyceraldehyde 3-phosphate. Sedoheptulose 7-phosphate + D-Glyceraldehyde 3-phosphate <=> D-Ribose 5-phosphate + D-Xylulose 5-phosphate (R01641, EC 2.2.1.1). Catalysed by transketolase: MUK70_09670, MUK70_09675, MUK70_16230, MUK70_16250, MUK70_28280.
7. Sedoheptulose 7-phosphate + D-Glyceraldehyde 3-phosphate <=> D-Erythrose 4-phosphate + D-Fructose 6-phosphate (R08575, EC 2.2.1.2). Catalysed by transaldolase: tal (MUK70_14385), fsa (MUK70_16530).
8. D-Erythrose 4-phosphate + D-Xylulose 5-phosphate <=> D-Fructose 6-phosphate + D-Glyceraldehyde 3-phosphate. D-Fructose 6-phosphate + D-Glyceraldehyde 3-phosphate <=> D-Erythrose 4-phosphate + D-Xylulose 5-phosphate (R01067, EC 2.2.1.1). Catalysed by transketolase: MUK70_09670, MUK70_09675, MUK70_16230, MUK70_16250, MUK70_28280.
9. D-Fructose 6-phosphate <=> alpha-D-Glucose 6-phosphate. alpha-D-Glucose 6-phosphate <=> D-Fructose 6-phosphate (R13199, EC 5.3.1.9). Catalysed by glucose-6-phosphate isomerase: pgi (MUK70_09315).
10. alpha-D-Glucose 6-phosphate <=> beta-D-Glucose 6-phosphate (R02739, EC 5.3.1.9). Catalysed by glucose-6-phosphate isomerase: pgi.

## Formaldehyde assimilation, ribulose monophosphate pathway (module M00345, partly present)
1. D-Ribulose 5-phosphate + Formaldehyde <=> D-arabino-Hex-3-ulose 6-phosphate. Reaction R05338. No gene is listed for this step.
2. D-arabino-Hex-3-ulose 6-phosphate <=> D-Fructose 6-phosphate. Reaction R05339. No gene is listed for this step.
3. D-Fructose 6-phosphate => D-Fructose 1,6-bisphosphate. ATP + D-Fructose 6-phosphate <=> ADP + D-Fructose 1,6-bisphosphate (R00756, EC 2.7.1.11). Catalysed by 6-phosphofructokinase 2: MUK70_19310.
4. D-Fructose 1,6-bisphosphate <=> D-Glyceraldehyde 3-phosphate. D-Fructose 1,6-bisphosphate <=> Glycerone phosphate + D-Glyceraldehyde 3-phosphate (R01068, EC 4.1.2.13). Catalysed by fructose-bisphosphate aldolase, class II: MUK70_13720, fbaA (MUK70_29540).

## Further reactions
2-Dehydro-3-deoxy-6-phospho-D-gluconate <=> D-Glyceraldehyde 3-phosphate + Pyruvate (R05605, EC 4.1.2.14). Catalysed by 2-dehydro-3-deoxyphosphogluconate aldolase / (4S)-4-hydroxy-2-oxoglutarate aldolase: MUK70_01860, MUK70_21940.
D-Ribose 5-phosphate <=> 5-Phospho-alpha-D-ribose 1-diphosphate. ATP + D-Ribose 5-phosphate <=> AMP + 5-Phospho-alpha-D-ribose 1-diphosphate (R01049, EC 2.7.6.1). Catalysed by ribose-phosphate pyrophosphokinase: MUK70_08845.
2-Dehydro-3-deoxy-D-gluconate => 2-Dehydro-3-deoxy-6-phospho-D-gluconate. ATP + 2-Dehydro-3-deoxy-D-gluconate <=> ADP + 2-Dehydro-3-deoxy-6-phospho-D-gluconate (R01541, EC 2.7.1.45). Catalysed by 2-dehydro-3-deoxygluconokinase: MUK70_21945.
D-Glyceraldehyde 3-phosphate => 3-Phospho-D-glycerate. D-Glyceraldehyde 3-phosphate + NADP+ + H2O <=> 3-Phospho-D-glycerate + NADPH + H+ (R01058, EC 1.2.1.9). Catalysed by glyceraldehyde-3-phosphate dehydrogenase (NADP+): MUK70_12965.
D-Fructose 1,6-bisphosphate => D-Fructose 6-phosphate. D-Fructose 1,6-bisphosphate + H2O <=> D-Fructose 6-phosphate + Orthophosphate (R00762, EC 3.1.3.11). Catalysed by fructose-1,6-bisphosphatase I: fbp (MUK70_09640).
alpha-D-Glucose 6-phosphate <=> beta-D-Fructose 6-phosphate (R02740, EC 5.3.1.9). Catalysed by glucose-6-phosphate isomerase: pgi.
D-Gluconic acid => 6-Phospho-D-gluconate. ATP + D-Gluconic acid <=> ADP + 6-Phospho-D-gluconate (R01737, EC 2.7.1.12). Catalysed by gluconokinase: MUK70_17765.
D-Glucono-1,5-lactone => D-Gluconic acid. D-Glucono-1,5-lactone + H2O <=> D-Gluconic acid (R01519, EC 3.1.1.17). Catalysed by gluconolactonase: MUK70_12290, MUK70_18085.
D-Ribose <=> D-Ribose 5-phosphate. ATP + D-Ribose <=> ADP + D-Ribose 5-phosphate (R01051, EC 2.7.1.15). Catalysed by ribokinase: rbsK (MUK70_03185).
alpha-D-Ribose 1-phosphate <=> D-Ribose 5-phosphate (R01057, EC 5.4.2.2). Catalysed by phosphoglucomutase: MUK70_17055.
beta-D-Glucose <=> D-Glucono-1,5-lactone. beta-D-Glucose + NAD+ <=> D-Glucono-1,5-lactone + NADH + H+ (R01520, EC 1.1.1.47). Catalysed by glucose 1-dehydrogenase: MUK70_09300.
beta-D-Glucose <=> D-Glucono-1,5-lactone. beta-D-Glucose + NADP+ <=> D-Glucono-1,5-lactone + NADPH + H+ (R01521, EC 1.1.1.47). Catalysed by glucose 1-dehydrogenase: MUK70_09300.
2-Deoxy-D-ribose 5-phosphate <=> D-Glyceraldehyde 3-phosphate. 2-Deoxy-D-ribose 5-phosphate <=> D-Glyceraldehyde 3-phosphate + Acetaldehyde (R01066, EC 4.1.2.4). Catalysed by deoxyribose-phosphate aldolase: deoC (MUK70_22805).
Deoxyribose <=> 2-Deoxy-D-ribose 5-phosphate. 2-Deoxy-D-ribose 5-phosphate + ADP <=> Deoxyribose + ATP (R02750, EC 2.7.1.15). Catalysed by ribokinase: rbsK.
D-Glucose => D-Glucono-1,5-lactone. D-Glucose + Ubiquinone <=> D-Glucono-1,5-lactone + Ubiquinol (R06620, EC 1.1.5.2). Catalysed by quinoprotein glucose dehydrogenase: MUK70_01850, MUK70_06895, MUK70_16965, MUK70_18700.

## Modules complete in this genome
Pentose phosphate pathway (Pentose phosphate cycle) (M00004)
PRPP biosynthesis, ribose-5P => PRPP (M00005)
Pentose phosphate pathway, oxidative phase, glucose-6P => ribulose-5P (M00006)
Pentose phosphate pathway, non-oxidative phase, fructose-6P => ribose-5P (M00007)
Galacturonate degradation, bacteria, galacturonate => pyruvate + glyceraldehyde-3P (M00631)
